One subsystem of EMBL GEMs Pelagibaca abyssi JLT2014, a genome-scale metabolic model of Pelagibaca abyssi JLT2014: 21 reactions and 14 genes.
The model file names no subsystems; reactions are grouped by the subsystem or pathway that their identifiers have in BiGG, VMH, KEGG or MetaCyc, so a group may be only a fragment of its pathway.

1. 4 aminobutyrate reversible transport in via proton symport
   4-Aminobutanoate [extracellular space] + H+ [extracellular space] <-> 4-Aminobutanoate [cytosol] + H+ [cytosol]

2. Acetaldehyde reversible transport
   Acetaldehyde [extracellular space] <-> Acetaldehyde [cytosol]
   Genes: none (spontaneous)

3. L alanine reversible transport via proton symport
   L-Alanine [extracellular space] + H+ [extracellular space] <-> L-Alanine [cytosol] + H+ [cytosol]
   Genes: WP_076698848.1

4. Alanine-Sodium symporter
   L-Alanine [extracellular space] + Sodium [extracellular space] -> L-Alanine [cytosol] + Sodium [cytosol]
   Genes: WP_076698848.1

5. L arganine reversible transport via proton symport
   L-Arginine [extracellular space] + H+ [extracellular space] -> L-Arginine [cytosol] + H+ [cytosol]
   Genes: WP_076695424.1

6. ARGtiDF
   L-Arginine [extracellular space] <-> L-Arginine [cytosol]
   Genes: WP_076696093.1

7. Benzoate transport (diffusion)
   Benzoate [extracellular space] <-> Benzoate [cytosol]
   Genes: none (spontaneous)

8. CO2 transporter via diffusion
   CO2 [extracellular space] <-> CO2 [cytosol]
   Genes: none (spontaneous)

9. Glycine reversible transport via proton symport
   Glycine [extracellular space] + H+ [extracellular space] <-> Glycine [cytosol] + H+ [cytosol]
   Genes: WP_076698848.1

10. H2O transport via diffusion
   H2O [extracellular space] <-> H2O [cytosol]
   Genes: none (spontaneous)

11. H2St
   Hydrogen sulfide [extracellular space] <-> Hydrogen sulfide [cytosol]
   Genes: none (spontaneous)

12. Potassium reversible transport  via proton symport
   H+ [extracellular space] + Potassium [extracellular space] -> H+ [cytosol] + Potassium [cytosol]
   Genes: WP_076693992.1 or WP_076702962.1

13. LYStiDF
   L-Lysine [extracellular space] <-> L-Lysine [cytosol]
   Genes: WP_076696093.1

14. Sodium proton antiporter  HNA is 11
   Sodium [cytosol] + H+ [extracellular space] -> H+ [cytosol] + Sodium [extracellular space]
   Genes: WP_076701246.1 or WP_076701249.1 or WP_076701252.1 or WP_076701260.1 or WP_083716867.1

15. Ammonia reversible transport
   Ammonium [extracellular space] <-> Ammonium [cytosol]
   Genes: WP_076700885.1 or WP_076705420.1 (can also be spontaneous)

16. O2 transport  diffusion
   O2 [extracellular space] <-> O2 [cytosol]
   Genes: none (spontaneous)

17. Ornithine transport via diffusion
   Ornithine [extracellular space] <-> Ornithine [cytosol]
   Genes: WP_076696093.1

18. Phosphate reversible transport via symport
   H+ [extracellular space] + Phosphate [extracellular space] <-> H+ [cytosol] + Phosphate [cytosol]
   Genes: WP_076705596.1

19. Pyridoxine transport via diffusion
   Pyridoxine [extracellular space] <-> Pyridoxine [cytosol]

20. SO4t4 2
   2 Sodium [extracellular space] + Sulfate [extracellular space] -> 2 Sodium [cytosol] + Sulfate [cytosol]
   Genes: WP_076705407.1

21. Spermidine transport out via proton antiport
   Spermidine [cytosol] + H+ [extracellular space] -> H+ [cytosol] + Spermidine [extracellular space]

Genes: WP_076698848.1, WP_076695424.1, WP_076696093.1, WP_076693992.1, WP_076702962.1, WP_076701246.1, WP_076701249.1, WP_076701252.1, WP_076701260.1, WP_083716867.1, WP_076700885.1, WP_076705420.1, WP_076705596.1, WP_076705407.1

Subsystem: Transport, extracellular